LPS lipid A biosynthesis in Anaerohalosphaera lusitana

Class: Bacterial outer membrane biogenesis. Proteins placed by automatic annotation (unreviewed entries).

Member: UDP-N-acetylglucosamine diphosphorylase (EC 2.7.7.23); glucosamine-1-phosphate N-acetyltransferase (EC 2.3.1.157). Genes: glmU (STSP2_00468, A0A1U9NHW5)
  N-acetyl-alpha-D-glucosamine 1-phosphate + UTP + H(+) = UDP-N-acetyl-alpha-D-glucosamine + diphosphate [RHEA:13509]
  alpha-D-glucosamine 1-phosphate + acetyl-CoA = N-acetyl-alpha-D-glucosamine 1-phosphate + CoA + H(+) [RHEA:13725]
Member: UDP-3-O-(3-hydroxymyristoyl)glucosamine N-acyltransferase (EC 2.3.1.191). Genes: lpxD_1 (STSP2_00479, A0A1U9NHQ7), lpxD_2 (STSP2_02243, A0A1U9NMV4)
  a UDP-3-O-[(3R)-3-hydroxyacyl]-alpha-D-glucosamine + a (3R)-hydroxyacyl-[ACP] = a UDP-2-N,3-O-bis[(3R)-3-hydroxyacyl]-alpha-D-glucosamine + holo-[ACP] + H(+) [RHEA:53836]
